One subsystem of Gut microbiome atlas model msp_0632, a genome-scale metabolic model of unclassified Ruminococcaceae (metagenomic species pangenome msp_0632): 13 reactions.
The model file names no subsystems; reactions are grouped by the subsystem or pathway that their identifiers have in BiGG, VMH, KEGG or MetaCyc, so a group may be only a fragment of its pathway.

1. Glycerol:NAD+ oxidoreductase, EC 1.1.1.6
   NADH + H+ + Glycerone → NAD + Glycerol  (cytosol)

2. ATP:glycerol 3-phosphotransferase, EC 2.7.1.30
   ATP + Glycerol → ADP + Glycerol-3-phosphate  (cytosol)

3. acyl-CoA:sn-glycerol-3-phosphate 1-O-acyltransferase, EC 2.3.1.15
   Glycerol-3-phosphate + Acyl-CoA → CoA + 1-Acyl-sn-glycerol 3-phosphate  (cytosol)

4. 1-acylglycerol-3-phosphate O-acyltransferase, EC 2.3.1.51
   1-Acyl-sn-glycerol 3-phosphate + Acyl-CoA → CoA + 1,2-diacyl-sn-glycerol 3-phosphate  (cytosol)

5. Glycerol:NAD+ oxidoreductase, EC 1.1.1.1, 1.1.1.2, 1.1.1.21, 1.1.1.72
   NADH + H+ + D-Glyceraldehyde → NAD + Glycerol  (cytosol)

6. Glycerol:NADP+ oxidoreductase, EC 1.1.1.1, 1.1.1.2, 1.1.1.21, 1.1.1.72
   NADPH + H+ + D-Glyceraldehyde → NADP + Glycerol  (cytosol)

7. D-Glyceraldehyde:NAD+ oxidoreductase, EC 1.2.1.3
   H2O + NAD + D-Glyceraldehyde → NADH + 2 H+ + Glycerate  (cytosol)

8. Glycerol-ester acylhydrolase, EC 3.1.1.23, 3.1.1.79
   H2O + Glyceride → Carboxylic acid + H+ + Glycerol  (cytosol)

9. ATP:1,2-diacylglycerol 3-phosphotransferase, EC 2.7.1.107
   ATP + 1,2-Diacyl-sn-glycerol → ADP + 1,2-diacyl-sn-glycerol 3-phosphate  (cytosol)

10. 1,2-Diacyl-sn-glycerol acylhydrolase, EC 3.1.1.3, 3.1.1.79
   H2O + 1,2-Diacyl-sn-glycerol → Carboxylic acid + H+ + Glyceride  (cytosol)

11. UDPglucose:1,2-diacylglycerol 3-D-glucosyltransferase, EC 2.4.1.157
   UDP-glucose + 1,2-Diacyl-sn-glycerol ⇌ UDP + Glcbeta1->3acyl2Gro  (cytosol)

12. Diglucosyl diacylglycerol synthase, EC 2.4.1.-
   UDP-glucose + Glcbeta1->3acyl2Gro ⇌ UDP + Diglucosyl-diacylglycerol  (cytosol)

13. Phosphatidylglycerol:membrane-derived-oligosaccharide-D-glucose, EC 2.7.8.20
   Phosphatidylglycerol + Diglucosyl-diacylglycerol ⇌ 1,2-Diacyl-sn-glycerol + Glycerophosphoglycoglycerolipid  (cytosol)

Subsystem: Glycerolipid metabolism